F775_04018 targets
Aegilops tauschii, PlantRegMap

Method: promoter scan with the factor's binding motif, no further support

Genes with the motif in their promoter (420):
EPlATAG00000000027, EPlATAG00000000212, EPlATAG00000000744, EPlATAG00000001367, EPlATAG00000001385, EPlATAG00000001888, EPlATAG00000002022, EPlATAG00000002026, EPlATAG00000002679, EPlATAG00000002719, F775_00064, F775_00552, F775_00588, F775_00771, F775_00779, F775_00822, F775_00840, F775_00859, F775_01105, F775_01250, F775_01270, F775_01609, F775_01637, F775_01642, F775_01652,
F775_01734, F775_01936, F775_01961, F775_01986, F775_02018, F775_02080, F775_02116, F775_02167, F775_02337, F775_02687, F775_02722, F775_02885, F775_02967, F775_02977, F775_02978, F775_03068, F775_03173, F775_03275, F775_03410, F775_03458, F775_03523, F775_03629, F775_03661, F775_03683, F775_03693,
F775_03742, F775_03804, F775_04088, F775_04125, F775_04179, F775_04185, F775_04220, F775_04344, F775_04400, F775_04404, F775_04522, F775_04553, F775_04622, F775_04662, F775_04716, F775_04801, F775_04811, F775_05055, F775_05141, F775_05174, F775_05285, F775_05470, F775_05533, F775_05727, F775_05844,
F775_05848, F775_05873, F775_05973, F775_06034, F775_06138, F775_06140, F775_06320, F775_06363, F775_06386, F775_06420, F775_06465, F775_06578, F775_06626, F775_06666, F775_06822, F775_06999, F775_07126, F775_07200, F775_07211, F775_07228, F775_07619, F775_07692, F775_08056, F775_08095, F775_08187,
F775_08678, F775_08708, F775_08922, F775_08969, F775_09006, F775_09031, F775_09062, F775_09088, F775_09192, F775_09291, F775_09304, F775_09402, F775_09697, F775_09868, F775_09869, F775_09950, F775_09962, F775_10007, F775_10011, F775_10027, F775_10089, F775_10148, F775_10204, F775_10426, F775_10427,
F775_10566, F775_10578, F775_10777, F775_10833, F775_10989, F775_11328, F775_11493, F775_11497, F775_11662, F775_11816, F775_11929, F775_11974, F775_12021, F775_12130, F775_12366, F775_12406, F775_12474, F775_12598, F775_12602, F775_12676, F775_12802, F775_12882, F775_12886, F775_12911, F775_13229,
F775_13257, F775_13447, F775_13472, F775_13518, F775_13561, F775_13630, F775_13831, F775_14036, F775_14135, F775_14145, F775_14188, F775_14191, F775_14216, F775_14221, F775_14233, F775_14260, F775_14495, F775_14640, F775_14865, F775_14888, F775_14898, F775_14911, F775_14928, F775_15069, F775_15206,
F775_15214, F775_15274, F775_15297, F775_15306, F775_15336, F775_15469, F775_15472, F775_15588, F775_16007, F775_16018, F775_16078, F775_16085, F775_16103, F775_16151, F775_16222, F775_16258, F775_16314, F775_16375, F775_16474, F775_16493, F775_16533, F775_16540, F775_16646, F775_16697, F775_16821,
F775_16886, F775_16954, F775_16973, F775_17018, F775_17037, F775_17052, F775_17066, F775_17215, F775_17235, F775_17236, F775_17406, F775_17421, F775_17548, F775_17884, F775_18094, F775_18112, F775_18128, F775_18140, F775_18169, F775_18298, F775_18323, F775_18376, F775_18378, F775_18727, F775_19050,
F775_19145, F775_19261, F775_19416, F775_19460, F775_19595, F775_19635, F775_19746, F775_19752, F775_19755, F775_19917, F775_20103, F775_20106, F775_20285, F775_20374, F775_20398, F775_20606, F775_20750, F775_20832, F775_20867, F775_20876, F775_20880, F775_20896, F775_21055, F775_21145, F775_21174,
F775_21183, F775_21236, F775_21307, F775_21346, F775_21402, F775_21532, F775_21737, F775_21790, F775_21824, F775_21956, F775_21963, F775_22016, F775_22032, F775_22347, F775_22366, F775_22392, F775_22524, F775_22615, F775_22997, F775_23061, F775_23123, F775_23434, F775_23500, F775_23557, F775_23677,
F775_23830, F775_23962, F775_23982, F775_24041, F775_24206, F775_24226, F775_24361, F775_24393, F775_24455, F775_24742, F775_24763, F775_24792, F775_24876, F775_24980, F775_25070, F775_25098, F775_25172, F775_25222, F775_25237, F775_25364, F775_25416, F775_25496, F775_25626, F775_25631, F775_25858,
F775_25956, F775_26025, F775_26035, F775_26194, F775_26564, F775_26573, F775_26591, F775_26648, F775_26684, F775_26748, F775_26755, F775_26838, F775_26843, F775_26864, F775_26954, F775_26986, F775_27065, F775_27188, F775_27207, F775_27258, F775_27340, F775_27382, F775_27485, F775_27512, F775_27574,
F775_27684, F775_27742, F775_27756, F775_27777, F775_27872, F775_28100, F775_28153, F775_28250, F775_28270, F775_28274, F775_28533, F775_28575, F775_28627, F775_28694, F775_28697, F775_28710, F775_28730, F775_28899, F775_29026, F775_29056, F775_29229, F775_29318, F775_29338, F775_29368, F775_29469,
F775_29481, F775_29597, F775_30117, F775_30177, F775_30487, F775_30616, F775_30629, F775_30787, F775_30837, F775_30858, F775_30923, F775_30934, F775_31103, F775_31139, F775_31155, F775_31217, F775_31263, F775_31455, F775_31470, F775_31770, F775_31782, F775_31824, F775_31877, F775_31897, F775_31916,
F775_31942, F775_31954, F775_32182, F775_32254, F775_32327, F775_32403, F775_32716, F775_32726, F775_32836, F775_32891, F775_32972, F775_33111, F775_42411, F775_42463, F775_42610, F775_42779, F775_42789, F775_42832, F775_42842, F775_42892, F775_43024, F775_43078, F775_43106, F775_43139, F775_43213,
F775_43284, F775_43515, F775_43621, F775_43686, F775_43761, F775_43766, F775_43860, F775_43912, F775_43933, F775_44024, F775_52108, F775_52113, F775_52122, F775_52205, F775_52242, F775_52417, F775_52435, F775_52454, F775_52547, F775_52640
